A KEGG organism pathway
Organism: Lactiplantibacillus argentoratensis (Prokaryotes > Bacteria > Bacilli > Lactiplantibacillus)
Derived from the reference map by orthology, which does not show that the pathway is active here.

[Genes]
LPA65_03245: exonuclease [K02342; EC 2.7.7.7]
LPA65_07605: DNA polymerase III subunit alpha [K02337; EC 2.7.7.7]
LPA65_08125: PolC-type DNA polymerase III [K03763; EC 2.7.7.7]
dnaX (LPA65_02755): DNA polymerase III subunit gamma/tau [K02343; EC 2.7.7.7]
holB (LPA65_02785): DNA polymerase III subunit delta' [K02341; EC 2.7.7.7]
holA (LPA65_08495): DNA polymerase III subunit delta [K02340; EC 2.7.7.7]
dnaN (LPA65_00010): DNA polymerase III subunit beta [K02338; EC 2.7.7.7]
dnaB (LPA65_00060): replicative DNA helicase [K02314; EC 5.6.2.3]
LPA65_07845: DNA primase [K02316; EC 2.7.7.101]
ssb (LPA65_00040): single-stranded DNA-binding protein [K03111]
LPA65_01640: ribonuclease H [K03469; EC 3.1.26.4]
LPA65_07100: reverse transcriptase-like protein [K03469; EC 3.1.26.4]
LPA65_11300: ribonuclease [K03469; EC 3.1.26.4]
LPA65_07405: ribonuclease HII [K03470; EC 3.1.26.4]
polA (LPA65_05895): DNA polymerase I [K02335; EC 2.7.7.7]
ligA (LPA65_04630): NAD-dependent DNA ligase LigA [K01972; EC 6.5.1.2]

The pathway described above: DNA replication - Lactiplantibacillus argentoratensis
KEGG pathway larg03030
Class: Genetic Information Processing > Replication and repair
